L-leucine biosynthesis in Paracoccus methylarcula

Class: Amino-acid biosynthesis. Proteins placed by automatic annotation (unreviewed entries).

Sub-pathway: L-leucine from 3-methyl-2-oxobutanoate
Step 1 of 4: 2-isopropylmalate synthase (EC 2.3.3.13). Genes: leuA (A7A09_003790, A0A3R7PQW2)
  3-methyl-2-oxobutanoate + acetyl-CoA + H2O = (2S)-2-isopropylmalate + CoA + H(+) [RHEA:21524]
Step 2 of 4: 3-isopropylmalate dehydratase (EC 4.2.1.33). Genes: leuC (A7A09_019740, A0A3R7N9V7), leuD (A7A09_019745, A0A422QSF7)
  (2R,3S)-3-isopropylmalate = (2S)-2-isopropylmalate [RHEA:32287]
Step 4 of 4: branched-chain-amino-acid transaminase (EC 2.6.1.42). Genes: ilvE (A7A09_001120, A0A3R7NE90)
  L-valine + 2-oxoglutarate = 3-methyl-2-oxobutanoate + L-glutamate [RHEA:24813]
  L-isoleucine + 2-oxoglutarate = (S)-3-methyl-2-oxopentanoate + L-glutamate [RHEA:24801]
  L-leucine + 2-oxoglutarate = 4-methyl-2-oxopentanoate + L-glutamate [RHEA:18321]
